L-cysteine biosynthesis in Pseudarcicella hirudinis

Class: Amino-acid biosynthesis. Proteins placed by automatic annotation (unreviewed entries).

Sub-pathway: L-cysteine from L-serine
Step 2 of 2: cysteine synthase (EC 2.5.1.47). Genes: SAMN04515674_11272 (A0A1I5WN99)
  O-acetyl-L-serine + hydrogen sulfide = L-cysteine + acetate [RHEA:14829]
